Pathway: Pyruvate metabolism - Thermococcus kodakarensis
KEGG pathway tko00620
Organism: Thermococcus kodakarensis (Prokaryotes > Archaea > Methanobacteriota > Thermococcus)
Projected from a reference pathway through KEGG orthologs, so not all of it need apply to this organism.
Class: Metabolism > Carbohydrate metabolism

Reactions:
- Pyruvate <=> Acetyl-CoA. 2 Reduced ferredoxin + Acetyl-CoA + CO2 + 2 H+ <=> 2 Oxidized ferredoxin + Pyruvate + CoA (R01196, EC 1.2.7.1, 1.2.7.11). Catalysed by pyruvate ferredoxin oxidoreductase alpha subunit: TK1983; pyruvate ferredoxin oxidoreductase beta subunit: TK1984; pyruvate ferredoxin oxidoreductase delta subunit: TK1982; 2-oxoglutarate/2-oxoacid ferredoxin oxidoreductase subunit alpha: TK1125, TK1130, TK0817; 2-oxoglutarate/2-oxoacid ferredoxin oxidoreductase subunit beta: TK1124, TK1129, TK0816; 2-oxoisovalerate/pyruvate ferredoxin oxidoreductase gamma subunit: TK1978.
- Pyruvate <=> Phosphoenolpyruvate. ATP + Pyruvate + H2O <=> AMP + Phosphoenolpyruvate + Orthophosphate (R00199, EC 2.7.9.2). Catalysed by pyruvate, water dikinase: TK1292.
- Phosphoenolpyruvate => Pyruvate. ATP + Pyruvate <=> ADP + Phosphoenolpyruvate (R00200, EC 2.7.1.40). Catalysed by pyruvate kinase: TK0511.
- Acetyl phosphate => Acetate. Acetyl phosphate + H2O <=> Acetate + Orthophosphate (R00317, EC 3.6.1.7). Catalysed by acylphosphatase: TK2031.
- Acetate <=> Acetyl-CoA. ATP + Acetate + CoA <=> ADP + Acetyl-CoA + Orthophosphate (R00229, EC 6.2.1.13). Catalysed by acetate---CoA ligase (ADP-forming) subunit alpha: TK0665, TK0139; acetate---CoA ligase (ADP-forming) subunit beta: TK0943, TK0465.
- Acetyl-CoA => Acetoacetyl-CoA. 2 Acetyl-CoA <=> CoA + Acetoacetyl-CoA (R00238, EC 2.3.1.9). Catalysed by acetyl-CoA C-acetyltransferase: TK0180.
- (S)-Malate <=> Pyruvate. (S)-Malate + NAD+ <=> Pyruvate + CO2 + NADH + H+ (R00214, EC 1.1.1.38). Catalysed by malate dehydrogenase (oxaloacetate-decarboxylating): TK1963.
- Pyruvate => Oxaloacetate. ATP + Pyruvate + HCO3- <=> ADP + Orthophosphate + Oxaloacetate (R00344, EC 6.4.1.1). Catalysed by pyruvate carboxylase subunit B: TK0990.
- Acetyl-CoA => alpha-Isopropylmalate. alpha-Isopropylmalate + CoA <=> Acetyl-CoA + 3-Methyl-2-oxobutanoic acid + H2O (R01213, EC 2.3.3.13). Catalysed by 2-isopropylmalate synthase: TK0283.
- Phosphoenolpyruvate => Pyruvate. Nucleoside triphosphate + Pyruvate <=> NDP + Phosphoenolpyruvate (R02320, EC 2.7.1.40). Catalysed by pyruvate kinase: TK0511.
- Oxaloacetate <=> Phosphoenolpyruvate. GTP + Oxaloacetate <=> GDP + Phosphoenolpyruvate + CO2 (R00431, EC 4.1.1.32). Catalysed by phosphoenolpyruvate carboxykinase (GTP): TK1405.
- Oxaloacetate <=> Phosphoenolpyruvate. ITP + Oxaloacetate <=> IDP + Phosphoenolpyruvate + CO2 (R00726, EC 4.1.1.32). Catalysed by phosphoenolpyruvate carboxykinase (GTP): TK1405.
- Oxaloacetate => Pyruvate. Oxaloacetate + 2 Sodium cation <=> Pyruvate + CO2 + 2 Sodium cation (R12212, EC 7.2.4.2). Catalysed by carboxybiotin decarboxylase: TK1625.
- (S)-Malate <=> Fumarate. (S)-Malate <=> Fumarate + H2O (R01082, EC 4.2.1.2). Catalysed by fumarate hydratase subunit alpha: TK1965; fumarate hydratase subunit beta: TK1964.
- Ethanol <=> Acetaldehyde. Ethanol + NAD+ <=> Acetaldehyde + NADH + H+ (R00754, EC 1.1.1.1). Catalysed by alcohol dehydrogenase: TK1008, TK1569.

Modules complete in this genome:
- Pyruvate oxidation, pyruvate => acetyl-CoA (M00307)
